Organism: Pedobacter aquae. Proteins placed by automatic annotation (unreviewed entries).

Sub-pathway: D-glyceraldehyde 3-phosphate and beta-D-fructose 6-phosphate from D-ribose 5-phosphate and D-xylulose 5-phosphate (non-oxidative stage)
Step 2 of 3: transaldolase (EC 2.2.1.2). Genes: fsa (FYC62_06085, A0A5C0VF66)
  D-sedoheptulose 7-phosphate + D-glyceraldehyde 3-phosphate = D-erythrose 4-phosphate + beta-D-fructose 6-phosphate [RHEA:17053]

Sub-pathway: D-ribulose 5-phosphate from D-glucose 6-phosphate (oxidative stage)
Step 1 of 3: glucose-6-phosphate dehydrogenase (NADP(+)) (EC 1.1.1.49); glucose-6-phosphate dehydrogenase [NAD(P)(+)] (EC 1.1.1.363). Genes: zwf (FYC62_13635, A0A5C0VMS1)
  D-glucose 6-phosphate + NADP(+) = 6-phospho-D-glucono-1,5-lactone + NADPH + H(+) [RHEA:15841]
Step 2 of 3: 6-phosphogluconolactonase (EC 3.1.1.31). Genes: pgl (FYC62_13630, A0A5C0VKC5)
  6-phospho-D-glucono-1,5-lactone + H2O = 6-phospho-D-gluconate + H(+) [RHEA:12556]
Step 3 of 3: phosphogluconate dehydrogenase (NADP(+)-dependent, decarboxylating) (EC 1.1.1.44). Genes: gnd (FYC62_09835, A0A5C0VJA3)
  6-phospho-D-gluconate + NADP(+) = D-ribulose 5-phosphate + CO2 + NADPH [RHEA:10116]

Pathway: pentose phosphate pathway (carbohydrate degradation) in Pedobacter aquae.
